# LOC107413275 targets

Organism: Ziziphus jujuba
Source: PlantRegMap
Method: promoter scan with the factor's binding motif, no further support

Genes with the motif in their promoter (763):
LOC107404932, LOC107434392, LOC107422588, LOC107411484, LOC107417552, LOC107425785, LOC107419243, LOC107410279, LOC107414512, LOC107415857, LOC107423555, LOC107429237, LOC107404397, LOC107405529, LOC107434405, LOC107434857, LOC107435926, LOC107423691, LOC107429258, LOC107423158, LOC107415035, LOC107430879, LOC107407159, LOC107425961, LOC107414289,
LOC107413667, LOC107430817, LOC107427702, LOC107410778, LOC107426329, LOC107429550, LOC107408076, LOC107416304, LOC107405096, LOC107430734, LOC107417097, LOC107435349, LOC107408614, LOC107435911, LOC107431065, LOC107407361, LOC107411176, LOC107411629, LOC107427614, LOC107408196, LOC107412720, LOC107429442, LOC107413327, LOC107431958, LOC107416664,
LOC107421701, LOC107423146, LOC107433782, LOC107409968, LOC107427968, LOC107416975, LOC107415660, LOC107432372, LOC107414691, LOC107412547, LOC107412513, LOC107404614, LOC107426598, LOC107431021, LOC107416657, LOC107420836, LOC107421755, LOC107405009, LOC107411997, LOC107406465, LOC107427932, LOC107410255, LOC107413945, LOC107415044, LOC107413965,
LOC107427982, LOC107435073, LOC107407851, LOC107417795, LOC107405768, LOC107414389, LOC107414261, LOC107419205, LOC107421854, LOC107410434, LOC107421668, LOC107433857, LOC107406644, LOC107433175, LOC107411925, LOC107430957, LOC107432404, LOC107413860, LOC107419900, LOC107406350, LOC107413985, LOC107412419, LOC107404513, LOC107421791, LOC107427853,
LOC107418232, LOC107434523, LOC107433883, LOC107423196, LOC107411347, LOC107411920, LOC107435013, LOC107416254, LOC107416242, LOC107418260, LOC107412120, LOC107422414, LOC107428161, LOC107423584, LOC107419442, LOC107419822, LOC107435381, LOC107407548, LOC107419684, LOC107416663, LOC107433020, LOC107412438, LOC107408413, LOC107415328, LOC107420313,
LOC107426218, LOC107426049, LOC107421389, LOC107409410, LOC107424339, LOC107435430, LOC107420452, LOC107414827, LOC107427334, LOC107433024, LOC107414677, LOC107427971, LOC107425511, LOC107408653, TRNAG-GCC, LOC107416186, LOC107432395, LOC107424963, LOC107409405, LOC107432081, LOC107420358, LOC107425659, LOC107416619, LOC107420527, LOC107406227,
LOC107410280, LOC107420143, LOC107407862, LOC107415560, LOC107411863, LOC107422997, LOC107421467, LOC107412376, LOC107427788, LOC107405437, LOC107413666, LOC107409997, LOC107408289, LOC107406208, LOC107427421, LOC107405880, LOC107428917, LOC107418948, LOC107404733, LOC107434559, LOC107410786, LOC107411258, LOC107433942, LOC107432861, LOC107419821,
LOC107435089, LOC107416224, LOC107429175, LOC107430425, LOC107420907, LOC107432837, LOC107421681, LOC107434758, LOC107415938, LOC107413152, LOC107424690, LOC107428168, LOC107434190, LOC107429260, LOC107424539, LOC107413746, LOC107419188, LOC107415951, LOC107412904, LOC107404874, LOC107420575, LOC107418381, LOC107416326, LOC107430063, LOC107404809,
LOC107417106, LOC107404852, LOC107425245, LOC107412282, LOC107434823, LOC107412919, LOC107421743, LOC107418142, LOC107431329, LOC107426934, LOC107419376, LOC107427585, LOC107407461, LOC107414149, LOC107434319, LOC107432834, LOC107408983, LOC107407924, LOC107430354, LOC107405582, LOC107431516, LOC107404543, LOC107407686, LOC107425231, LOC107433872,
LOC107423974, LOC107434888, LOC107408309, LOC107413186, LOC107422098, LOC107405590, LOC107409613, LOC107415530, LOC107429616, LOC107424736, LOC107428467, LOC107419352, LOC107408606, LOC107435164, LOC107428487, LOC107430215, LOC107423031, LOC107410408, LOC107416853, LOC107413301, LOC107415444, LOC107424827, LOC107408817, LOC107434627, LOC107419182,
LOC107427106, LOC107409697, LOC107421772, LOC107410790, LOC107405091, LOC107405707, LOC107418636, LOC107430735, LOC107405896, LOC107428786, LOC107404979, LOC107423427, LOC107417655, LOC107424812, LOC107404673, LOC107408348, LOC107434168, LOC107413998, LOC107409453, LOC107410831, LOC107430695, LOC107411977, LOC107420346, LOC107404063, LOC107404167,
LOC107425996, LOC107408302, LOC107420329, LOC107432885, LOC107416363, LOC107423323, LOC107423295, LOC107431721, LOC107425749, LOC107413383, LOC107412740, LOC107409458, LOC107431566, LOC107403400, LOC107422238, LOC107427090, LOC107425323, LOC107417078, LOC107424754, LOC107424055, LOC107413263, LOC107406099, LOC107405688, LOC107407005, LOC107423545,
TRNAM-CAU, LOC107416631, LOC107413063, LOC107423168, LOC107431440, LOC107411542, LOC107434635, LOC107415598, LOC107420190, LOC107422322, LOC107420282, LOC107407301, LOC107413904, LOC107420449, LOC107417834, LOC107419363, LOC107435564, LOC107432468, LOC107431131, LOC107405755, LOC107423193, LOC107415416, LOC107416193, LOC107425952, LOC107432006,
LOC107405595, LOC107435832, LOC107434231, LOC107435781, LOC107420123, LOC107415506, LOC107424542, LOC107433374, LOC107414268, LOC107412271, LOC107403809, LOC107415900, LOC107412755, LOC107435074, LOC107411550, LOC107432833, LOC107423498, LOC107432207, LOC107410497, LOC107419508, LOC107423726, LOC107427171, LOC107417913, LOC107415943, LOC107428440,
LOC107410758, LOC107432685, LOC107426985, LOC107433395, LOC107428058, LOC107410573, LOC107409373, LOC107424091, LOC107411228, LOC107425030, LOC107430135, LOC107409951, LOC107417237, LOC107413745, LOC107435816, LOC107425337, LOC107420307, LOC107415247, LOC107430223, LOC107408694, LOC107424120, LOC107421466, LOC107416516, LOC107433412, LOC107410891,
LOC107416888, LOC107413121, LOC107434531, LOC107424015, LOC107432806, LOC107404641, LOC107430412, LOC107421441, LOC107431115, LOC107418755, LOC107416557, LOC107433728, LOC107432378, LOC107433534, LOC107431480, LOC107434752, LOC107428479, LOC107421115, LOC107423637, LOC107427312, LOC107430251, LOC107413125, LOC107426166, LOC107410900, LOC107413026,
LOC107435193, LOC107427528, LOC107409177, LOC107417190, LOC107411247, LOC107422589, LOC107404062, LOC107418429, LOC107411929, LOC107425783, LOC107423840, LOC107419620, LOC107416808, LOC107429716, LOC107417727, LOC107406511, LOC107415645, LOC107424858, LOC107422129, LOC107405761, LOC107422142, LOC107435620, LOC107432377, LOC107418356, LOC107419023,
LOC107432184, LOC107430718, LOC107435156, LOC107414198, LOC107421232, LOC107411966, LOC107412147, LOC107425957, LOC107410427, LOC107435001, LOC107410016, LOC107431381, LOC107425444, LOC107424657, LOC107425690, LOC107410439, LOC107425173, LOC107418694, LOC107407905, LOC107432413, LOC107424870, LOC107427431, LOC107404941, LOC107426528, LOC107429080,
LOC107407849, LOC107407356, LOC107408868, LOC107405913, LOC107426869, LOC107422784, LOC107431490, LOC107430268, LOC107433246, LOC107433062, LOC107425116, LOC107405121, LOC107422981, LOC107418623, LOC107407883, LOC107430588, LOC107428943, LOC107428351, LOC107423830, LOC107410028, LOC107414238, LOC107430185, LOC107408779, LOC107431478, LOC107411702,
LOC107421735, LOC107435320, LOC107422348, LOC107411292, LOC107417930, LOC107417021, LOC107422102, LOC107425502, LOC107428340, LOC107429234, LOC107433251, LOC107420539, LOC107415060, LOC107427363, LOC107417885, LOC107414726, LOC107413314, LOC107425696, LOC107430804, LOC107408509, LOC107425217, LOC107410736, LOC107430669, LOC107420693, LOC107419857,
LOC107414375, LOC107407160, LOC107411089, LOC107429970, LOC107413885, LOC107412834, LOC107432093, LOC107405040, LOC107434903, LOC107433612, LOC107429545, LOC107403619, LOC107405090, LOC107421457, LOC107423692, LOC107408681, LOC107405406, LOC107431796, LOC107434279, LOC107433163, LOC107406023, LOC107419048, LOC107406614, LOC107432249, LOC107406587,
LOC107421121, LOC107424781, LOC107430919, LOC107408802, LOC107417353, LOC107403947, LOC107434767, LOC107423372, LOC107419041, LOC107410496, LOC107406828, LOC107406133, LOC107418734, LOC107434130, LOC107435415, LOC107417635, LOC107420301, LOC107411916, LOC107427807, LOC107416880, LOC107416538, LOC107405231, LOC107403738, LOC107429004, LOC107408600,
LOC107414790, LOC107428946, LOC107422727, LOC107435719, LOC107429233, LOC107430828, TRNAR-CCG, LOC107410362, LOC107426434, LOC107412000, LOC107418185, LOC107426691, LOC107411385, LOC107420478, LOC107422210, LOC107427950, LOC107421349, LOC107434964, LOC107429856, LOC107427924, LOC107427450, LOC107405635, LOC107405530, LOC107421879, LOC107418066,
LOC107415259, LOC107415172, LOC107421180, LOC107421408, LOC107405158, LOC107431523, LOC107425810, LOC107408618, LOC107419570, LOC107429283, LOC107423202, LOC107423549, LOC107417084, LOC107411978, LOC107421134, LOC107416212, LOC107419580, LOC107403826, LOC107406895, LOC107420674, LOC107414786, LOC107418814, LOC107413163, LOC107416441, LOC107429940,
LOC107433050, LOC107413362, LOC107408267, LOC107405051, LOC107413332, LOC107405404, LOC107413261, LOC107427548, LOC107424554, LOC107431828, LOC107414655, LOC107425683, LOC107417049, LOC107417902, LOC107408620, LOC107421341, LOC107414417, LOC107418681, LOC107421732, LOC107415658, LOC107405932, LOC107417948, LOC107417630, LOC107433978, LOC107422063,
LOC107411643, LOC107421688, LOC107425370, LOC107422372, LOC107410223, LOC107425885, LOC107410869, LOC107433888, LOC107425215, LOC107416406, LOC107431616, LOC107430496, LOC107425978, LOC107424791, LOC107418019, LOC107407352, LOC107410438, LOC107411798, LOC107434241, LOC107414826, LOC107425223, LOC107426770, LOC107422472, LOC107432639, LOC107426445,
LOC107430824, LOC107412735, LOC107419817, LOC107421078, LOC107427117, LOC107432318, LOC107434203, LOC107424385, LOC107427265, LOC107434787, LOC107415094, LOC107407536, LOC107410794, LOC107428287, LOC107423257, LOC107427045, LOC107422383, LOC107426012, LOC107414065, LOC107428056, LOC107430753, LOC107419416, LOC107431876, LOC107429440, LOC107429917,
LOC107423514, LOC107420053, LOC107412312, LOC107419264, LOC107430551, LOC107411571, LOC107424214, LOC107407497, LOC107432236, LOC107413300, LOC107407939, LOC107433139, LOC107418768, LOC107433988, LOC107410644, LOC107411312, LOC107405846, LOC107434556, LOC107430829, LOC107428493, LOC107427023, LOC107404903, LOC107421811, LOC107431836, LOC107407683,
LOC107420260, LOC107425076, LOC107415029, LOC107408629, LOC107419596, LOC107429056, LOC107433506, LOC107433083, LOC107405809, LOC107423503, LOC107405423, LOC107418059, LOC107425246, LOC107427802, LOC107433182, LOC107416243, LOC107435417, LOC107408473, LOC107425449, LOC107406596, LOC107410163, LOC107405700, LOC107403488, LOC107406897, LOC107417921,
LOC107433725, LOC107417134, LOC107417719, LOC107413723, LOC107433057, LOC107411353, LOC107417991, LOC107404011, LOC107433115, LOC107416616, LOC107408392, LOC107431196, LOC107419869, LOC107430649, LOC107430849, LOC107434621, LOC107411618, LOC107410248, LOC107425542, LOC107429711, LOC107430677, LOC107423657, LOC107404074, LOC107411502, LOC107411588,
LOC107422016, LOC107408713, LOC107423710, LOC107425482, LOC107432669, LOC107431108, LOC107418172, LOC107427430, LOC107415271, LOC107415994, LOC107419897, LOC107405521, LOC107435284

Product: zinc finger protein ZAT5
